One subsystem of KBase model GCF_000223905.1, a genome-scale metabolic model of Haloarcula hispanica ATCC 33960: 10 reactions.
The model file names no subsystems; reactions are grouped by the subsystem or pathway that their identifiers have in BiGG, VMH, KEGG or MetaCyc, so a group may be only a fragment of its pathway.

1. LPS heptose kinase I (LPS core synthesis)
   ATP + heptosyl-heptosyl-kdo2-lipidA -> ADP + 4 H+ + phospho-heptosyl-heptosyl-kdo2-lipidA  (cytosol)

2. heptosyltransferase III (LPS core synthesis)
   ADP-L-glycero-D-manno-heptose + phospho-heptosyl-heptosyl-kdo2-lipidA -> ADP + heptosyl-phospho-heptosyl-heptosyl-kdo2-lipidA  (cytosol)

3. LPS heptose kinase II (LPS core synthesis)
   ATP + heptosyl-phospho-heptosyl-heptosyl-kdo2-lipidA -> ADP + H+ + phospho-heptosyl-phospho-heptosyl-heptosyl-kdo2-lipidA  (cytosol)

4. 3-deoxy-D-manno-octulosonic acid transferase III (LPS core biosynthesis)
   CMP-KDO + phospho-heptosyl-phospho-heptosyl-heptosyl-kdo2-lipidA -> CMP + H+ + kdo-phospho-heptosyl-phospho-heptosyl-heptosyl-kdo2-lipidA  (cytosol)

5. rhamnosyltransferase I (LPS core biosynthesis)
   4 H+ + dTDP-rhamnose + kdo-phospho-heptosyl-phospho-heptosyl-heptosyl-kdo2-lipidA -> dTDP + inner core oligosaccharide lipid A  (cytosol)

6. glucosyltransferase I (LPS core synthesis)
   UDP-glucose + inner core oligosaccharide lipid A -> UDP + 4 H+ + glucosyl-inner core oligosaccharide lipid A  (cytosol)

7. galactosyltransferase I (LPS core synthesis)
   UDP-glucose + glucosyl-inner core oligosaccharide lipid A -> UDP + galactosyl-glucosyl-inner core oligosaccharide lipid A  (cytosol)

8. glucosyltransferase II (LPS core synthesis)
   UDP-glucose + galactosyl-glucosyl-inner core oligosaccharide lipid A -> UDP + glucosyl-galactosyl-glucosyl-inner core oligosaccharide lipid A  (cytosol)

9. glucosyltransferase III (LPS core synthesis)
   UDP-glucose + glucosyl-galactosyl-glucosyl-inner core oligosaccharide lipid A -> UDP + glucosyl-glucosyl-galactosyl-glucosyl-inner core oligosaccharide lipid A  (cytosol)

10. heptosyltransferase IV (LPS core synthesis)
   ADP-L-glycero-D-manno-heptose + glucosyl-glucosyl-galactosyl-glucosyl-inner core oligosaccharide lipid A -> ADP + core oligosaccharide lipid A  (cytosol)

Subsystem: Lipopolysaccharide Biosynthesis / Recycling